Pentose and glucuronate interconversion in Gynuella sunshinyii YC6258

Class: Carbohydrate metabolism. Proteins placed by automatic annotation (unreviewed entries).

Member: mannonate dehydratase (EC 4.2.1.8). Genes: uxuA (YC6258_04003, A0A0C5W036)
  D-mannonate = 2-dehydro-3-deoxy-D-gluconate + H2O [RHEA:20097]
Member: glucuronate isomerase (EC 5.3.1.12). Genes: uxaC (YC6258_02778, A0A0C5VKL0), uxaC (YC6258_05022, A0A0C5W312)
  aldehydo-D-galacturonate = keto-D-tagaturonate [RHEA:27702]
  D-glucuronate = D-fructuronate [RHEA:13049]
